A KEGG organism pathway
Organism: Ectopseudomonas mendocina ymp (Prokaryotes > Bacteria > other Gammaproteobacteria > Ectopseudomonas)
Projected from a reference pathway through KEGG orthologs, so not all of it need apply to this organism.

Reaction sequence 1 (genes listed for only part of it):
(1) Sulfur-carrier protein => Adenylyl-[sulfur-carrier protein]. Reaction R07459. No gene is listed for this step.
(2) Adenylyl-[sulfur-carrier protein] => Thiocarboxy-[sulfur-carrier protein]. [Enzyme]-S-sulfanylcysteine + Adenylyl-[sulfur-carrier protein] + Reduced acceptor <=> AMP + Thiocarboxy-[sulfur-carrier protein] + [Enzyme]-cysteine + Acceptor (R07461, EC 2.8.1.4). Catalysed by tRNA uracil 4-sulfurtransferase: Pmen_4139.
(3) New starting compound: Glycine => Iminoglycine. Glycine + Oxygen <=> Iminoglycine + Hydrogen peroxide (R07463, EC 1.4.3.19). Catalysed by glycine oxidase: Pmen_0964.
(4) 1-Deoxy-D-xylulose 5-phosphate + Iminoglycine + Thiocarboxy-[sulfur-carrier protein] => 2-[(2R,5Z)-2-Carboxy-4-methylthiazol-5(2H)-ylidene]ethyl phosphate. 1-Deoxy-D-xylulose 5-phosphate + Iminoglycine + Thiocarboxy-[sulfur-carrier protein] <=> 2-[(2R,5Z)-2-Carboxy-4-methylthiazol-5(2H)-ylidene]ethyl phosphate + Sulfur-carrier protein + 2 H2O (R10247, EC 2.8.1.10). Catalysed by thiazole synthase: Pmen_4167.
(5) 2-[(2R,5Z)-2-Carboxy-4-methylthiazol-5(2H)-ylidene]ethyl phosphate => 2-(2-Carboxy-4-methylthiazol-5-yl)ethyl phosphate. Reaction R09977. No gene is listed for this step.
(6) New starting compound: Aminoimidazole ribotide => 4-Amino-2-methyl-5-(phosphooxymethyl)pyrimidine. Aminoimidazole ribotide + S-Adenosyl-L-methionine <=> 4-Amino-2-methyl-5-(phosphooxymethyl)pyrimidine + 5'-Deoxyadenosine + L-Methionine + Formate + CO (R03472, EC 4.1.99.17). Catalysed by phosphomethylpyrimidine synthase: Pmen_0609.
(7) 4-Amino-2-methyl-5-(phosphooxymethyl)pyrimidine => 4-Amino-5-hydroxymethyl-2-methylpyrimidine diphosphate. ATP + 4-Amino-2-methyl-5-(phosphooxymethyl)pyrimidine <=> ADP + 4-Amino-5-hydroxymethyl-2-methylpyrimidine diphosphate (R04509, EC 2.7.4.7). Catalysed by hydroxymethylpyrimidine/phosphomethylpyrimidine kinase: Pmen_3772.
(8) 4-Amino-5-hydroxymethyl-2-methylpyrimidine diphosphate + 2-(2-Carboxy-4-methylthiazol-5-yl)ethyl phosphate => Thiamin monophosphate. 4-Amino-5-hydroxymethyl-2-methylpyrimidine diphosphate + 2-(2-Carboxy-4-methylthiazol-5-yl)ethyl phosphate <=> Thiamin monophosphate + Diphosphate + CO2 (R10712, EC 2.5.1.3). Catalysed by thiamine-phosphate pyrophosphorylase: Pmen_3773.
(9) Thiamin monophosphate => Thiamin diphosphate. ATP + Thiamin monophosphate <=> ADP + Thiamin diphosphate (R00617, EC 2.7.4.16). Catalysed by thiamine-monophosphate kinase: Pmen_3852.

Reaction sequence 2 (genes listed for only part of it):
(1) 5-(2-Hydroxyethyl)-4-methylthiazole => 4-Methyl-5-(2-phosphooxyethyl)thiazole. Reaction R04448. No gene is listed for this step.
(2) New starting compound: 4-Amino-5-hydroxymethyl-2-methylpyrimidine => 4-Amino-2-methyl-5-(phosphooxymethyl)pyrimidine. ATP + 4-Amino-5-hydroxymethyl-2-methylpyrimidine <=> ADP + 4-Amino-2-methyl-5-(phosphooxymethyl)pyrimidine (R03471, EC 2.7.1.49). Catalysed by hydroxymethylpyrimidine/phosphomethylpyrimidine kinase: Pmen_3772.
(3) 4-Amino-2-methyl-5-(phosphooxymethyl)pyrimidine => 4-Amino-5-hydroxymethyl-2-methylpyrimidine diphosphate. Reaction R04509 (Pmen_3772), as in step 7 of reaction sequence 1.
(4) 4-Amino-5-hydroxymethyl-2-methylpyrimidine diphosphate + 4-Methyl-5-(2-phosphooxyethyl)thiazole => Thiamin monophosphate. 4-Amino-5-hydroxymethyl-2-methylpyrimidine diphosphate + 4-Methyl-5-(2-phosphooxyethyl)thiazole <=> Diphosphate + Thiamin monophosphate (R03223, EC 2.5.1.3). Catalysed by thiamine-phosphate pyrophosphorylase: Pmen_3773.

Further reactions:
  Thiamin monophosphate => Thiamine. Thiamin monophosphate + H2O <=> Thiamine + Orthophosphate (R02135, EC 3.1.3.100). Catalysed by ribosome biogenesis GTPase / thiamine phosphate phosphatase: Pmen_0626.
  Thiamin diphosphate => Thiamin monophosphate. Thiamin diphosphate + H2O <=> Thiamin monophosphate + Orthophosphate (R00615, EC 3.6.1.-). Catalysed by ribosome biogenesis GTPase / thiamine phosphate phosphatase: Pmen_0626.
  Thiamin diphosphate => Thiamin triphosphate. Thiamin diphosphate + ADP <=> Thiamin triphosphate + AMP (R11319, EC 2.7.4.3). Catalysed by adenylate kinase: Pmen_3359.
  D-Glyceraldehyde 3-phosphate + Pyruvate => 1-Deoxy-D-xylulose 5-phosphate. Pyruvate + D-Glyceraldehyde 3-phosphate <=> 1-Deoxy-D-xylulose 5-phosphate + CO2 (R05636, EC 2.2.1.7). Catalysed by 1-deoxy-D-xylulose-5-phosphate synthase: Pmen_3844.
  [Enzyme]-cysteine + L-Cysteine => [Enzyme]-S-sulfanylcysteine. [Enzyme]-cysteine + L-Cysteine <=> [Enzyme]-S-sulfanylcysteine + L-Alanine (R07460, EC 2.8.1.7). Catalysed by cysteine desulfurase: Pmen_3511.

Compounds on the reference map, across all species:
NAD+; Pyridoxal phosphate; Pyruvate; Glycine; Thiamin diphosphate; L-Tyrosine; L-Cysteine; D-Glyceraldehyde 3-phosphate; Thiamine; Thiamin monophosphate; 4-Amino-5-hydroxymethyl-2-methylpyrimidine; Thiamine acetic acid; Thiamin triphosphate; Aminoimidazole ribotide; 5-(2-Hydroxyethyl)-4-methylthiazole; 4-Methyl-5-(2-phosphooxyethyl)thiazole; 4-Amino-2-methyl-5-(phosphooxymethyl)pyrimidine; 4-Amino-5-hydroxymethyl-2-methylpyrimidine diphosphate; Thiamine aldehyde; 1-Deoxy-D-xylulose 5-phosphate; Iminoglycine; Sulfur-carrier protein; [Enzyme]-cysteine; [Enzyme]-S-sulfanylcysteine; Adenylyl-[sulfur-carrier protein]; Thiocarboxy-[sulfur-carrier protein]; N-Formyl-4-amino-5-aminomethyl-2-methylpyrimidine; 2-[(2R,5Z)-2-Carboxy-4-methylthiazol-5(2H)-ylidene]ethyl phosphate; 2-(2-Carboxy-4-methylthiazol-5-yl)ethyl phosphate; 4-Amino-5-aminomethyl-2-methylpyrimidine; ADP-5-ethyl-4-methylthiazole-2-carboxylate

The pathway described above: Thiamine metabolism - Ectopseudomonas mendocina ymp
KEGG pathway pmy00730
Class: Metabolism > Metabolism of cofactors and vitamins

Related pathways:
  Glycolysis / Gluconeogenesis; Purine metabolism; Glycine, serine and threonine metabolism; Cysteine and methionine metabolism; Phenylalanine, tyrosine and tryptophan biosynthesis; Vitamin B6 metabolism
